MapMan bin: Nucleotide metabolism > purines > catabolism
Species: Vaccinium macrocarpon
Database: MapMan bin assignment (PLAZA 5.0)
Identifier: 6.1.5
Parent bin: Nucleotide metabolism > purines
Child terms with annotated genes: Nucleotide metabolism > purines > catabolism > 5'-nucleotidase (1); Nucleotide metabolism > purines > catabolism > ureidoglycolate amidohydrolase (1); Nucleotide metabolism > purines > catabolism > guanosine deaminase (GSDA) (1); Nucleotide metabolism > purines > catabolism > xanthine dehydrogenase (XDH) (1); Nucleotide metabolism > purines > catabolism > urate oxidase (UOX) (1); Nucleotide metabolism > purines > catabolism > S-allantoin synthase (TTL) (1); Nucleotide metabolism > purines > catabolism > allantoinase (1); Nucleotide metabolism > purines > catabolism > ureidoglycine aminohydrolase (1)

Nucleotide metabolism > purines > catabolism > 5'-nucleotidase (1):
- vmacro04530

Nucleotide metabolism > purines > catabolism > ureidoglycolate amidohydrolase (1):
vmacro08417

Nucleotide metabolism > purines > catabolism > guanosine deaminase (GSDA) (1):
vmacro19686

Nucleotide metabolism > purines > catabolism > xanthine dehydrogenase (XDH) (1):
- vmacro04203

Nucleotide metabolism > purines > catabolism > urate oxidase (UOX) (1):
vmacro10321

Nucleotide metabolism > purines > catabolism > S-allantoin synthase (TTL) (1):
vmacro21105

Nucleotide metabolism > purines > catabolism > allantoinase (1):
vmacro15902

Nucleotide metabolism > purines > catabolism > ureidoglycine aminohydrolase (1):
vmacro00832
